A KEGG organism pathway
Organism: Rhodopirellula baltica (Prokaryotes > Bacteria > Planctomycetota > Rhodopirellula)
Projected from a reference pathway through KEGG orthologs, so not all of it need apply to this organism.

Reaction sequence 1
1. Pyruvate + Thiamin diphosphate => 2-(alpha-Hydroxyethyl)thiamine diphosphate. Pyruvate + Thiamin diphosphate <=> 2-(alpha-Hydroxyethyl)thiamine diphosphate + CO2 (R00014, EC 1.2.4.1). Catalysed by pyruvate dehydrogenase E1 component: RB3424.
2. 2-(alpha-Hydroxyethyl)thiamine diphosphate + Enzyme N6-(lipoyl)lysine <=> [Dihydrolipoyllysine-residue acetyltransferase] S-acetyldihydrolipoyllysine + Thiamin diphosphate (R03270, EC 1.2.4.1). Catalysed by pyruvate dehydrogenase E1 component: RB3424.
3. [Dihydrolipoyllysine-residue acetyltransferase] S-acetyldihydrolipoyllysine <=> Acetyl-CoA + Enzyme N6-(dihydrolipoyl)lysine. Acetyl-CoA + Enzyme N6-(dihydrolipoyl)lysine <=> CoA + [Dihydrolipoyllysine-residue acetyltransferase] S-acetyldihydrolipoyllysine (R02569, EC 2.3.1.12). Catalysed by pyruvate dehydrogenase E2 component (dihydrolipoyllysine-residue acetyltransferase): aceF (RB3423).
- Alternative to steps 1-3: Pyruvate => Acetyl-CoA. Pyruvate + CoA + NAD+ <=> Acetyl-CoA + CO2 + NADH + H+ (R00209, EC 1.2.1.104). Catalysed by pyruvate dehydrogenase E1 component: RB3424; dihydrolipoyl dehydrogenase: lpd (RB1231), dldH (RB2718); pyruvate dehydrogenase E2 component (dihydrolipoyllysine-residue acetyltransferase): aceF. Alternatively: 2 Reduced ferredoxin + Acetyl-CoA + CO2 + 2 H+ <=> 2 Oxidized ferredoxin + Pyruvate + CoA (R01196, EC 1.2.7.11). Catalysed by 2-oxoglutarate/2-oxoacid ferredoxin oxidoreductase subunit alpha: korA (RB6935); 2-oxoglutarate/2-oxoacid ferredoxin oxidoreductase subunit beta: korB (RB6933).
4. Enzyme N6-(dihydrolipoyl)lysine <=> Enzyme N6-(lipoyl)lysine. Enzyme N6-(dihydrolipoyl)lysine + NAD+ <=> Enzyme N6-(lipoyl)lysine + NADH + H+ (R07618, EC 1.8.1.4). Catalysed by dihydrolipoyl dehydrogenase: lpd, dldH.

Reaction sequence 2
1. Acetyl-CoA <=> Acetyl phosphate. Acetyl-CoA + Orthophosphate <=> CoA + Acetyl phosphate (R00230, EC 2.3.1.8). Catalysed by phosphate acetyltransferase: pta (RB9654); putative phosphotransacetylase: RB2588.
2. Acetyl phosphate <=> Acetate. ATP + Acetate <=> ADP + Acetyl phosphate (R00315, EC 2.7.2.1). Catalysed by acetate kinase: ackA (RB9655), ackA (RB2582).

Reaction sequence 3
1. Phosphoenolpyruvate + CO2 => Oxaloacetate. Orthophosphate + Oxaloacetate <=> H2O + Phosphoenolpyruvate + CO2 (R00345, EC 4.1.1.31). Catalysed by phosphoenolpyruvate carboxylase: ppc (RB4944).
2. Oxaloacetate <=> (S)-Malate. (S)-Malate + NAD+ <=> Oxaloacetate + NADH + H+ (R00342, EC 1.1.1.37). Catalysed by malate dehydrogenase: mdh (RB7652).

Further reactions
- Pyruvate <=> Phosphoenolpyruvate. ATP + Pyruvate + Orthophosphate <=> AMP + Phosphoenolpyruvate + Diphosphate (R00206, EC 2.7.9.1). Catalysed by pyruvate, orthophosphate dikinase: ppdK (RB1998).
- Phosphoenolpyruvate => Pyruvate. ATP + Pyruvate <=> ADP + Phosphoenolpyruvate (R00200, EC 2.7.1.40). Catalysed by pyruvate kinase: pykA (RB10277).
- Acetyl phosphate => Acetate. Acetyl phosphate + H2O <=> Acetate + Orthophosphate (R00317, EC 3.6.1.7). Catalysed by acylphosphatase: RB8840.
- Acetate <=> Acetyl adenylate. ATP + Acetate <=> Diphosphate + Acetyl adenylate (R00316, EC 6.2.1.1). Catalysed by acetyl-CoA synthetase: acs (RB13264).
- Acetyl adenylate <=> Acetyl-CoA. Acetyl adenylate + CoA <=> AMP + Acetyl-CoA (R00236, EC 6.2.1.1). Catalysed by acetyl-CoA synthetase: acs.
- (S)-Malate <=> Pyruvate. (S)-Malate + NAD+ <=> Pyruvate + CO2 + NADH + H+ (R00214, EC 1.1.1.38). Catalysed by malate dehydrogenase (oxaloacetate-decarboxylating): RB307.
- Pyruvate => Oxaloacetate. ATP + Pyruvate + HCO3- <=> ADP + Orthophosphate + Oxaloacetate (R00344, EC 6.4.1.1). Catalysed by pyruvate carboxylase: pyc (RB10592).
- Acetyl-CoA => Malonyl-CoA. ATP + Acetyl-CoA + HCO3- <=> ADP + Orthophosphate + Malonyl-CoA (R00742, EC 6.4.1.2). Catalysed by acetyl-CoA carboxylase, biotin carboxylase subunit: accC (RB8550); acetyl-CoA carboxylase carboxyl transferase subunit alpha: accA (RB8310); acetyl-CoA carboxylase carboxyl transferase subunit beta: accD (RB12904); acetyl-CoA carboxylase biotin carboxyl carrier protein: accB (RB8548).
- Acetyl-CoA => alpha-Isopropylmalate. alpha-Isopropylmalate + CoA <=> Acetyl-CoA + 3-Methyl-2-oxobutanoic acid + H2O (R01213, EC 2.3.3.13). Catalysed by 2-isopropylmalate synthase: leuA (RB12756), leuA (RB1317).
- (R)-Lactate <=> Pyruvate. (R)-Lactate + NAD+ <=> Pyruvate + NADH + H+ (R00704, EC 1.1.1.28). Catalysed by D-lactate dehydrogenase: ldhA (RB8859).
- Phosphoenolpyruvate => Pyruvate. Nucleoside triphosphate + Pyruvate <=> NDP + Phosphoenolpyruvate (R02320, EC 2.7.1.40). Catalysed by pyruvate kinase: pykA.
- Oxaloacetate <=> Phosphoenolpyruvate. Diphosphate + Oxaloacetate <=> Orthophosphate + Phosphoenolpyruvate + CO2 (R00346, EC 4.1.1.38). Catalysed by phosphoenolpyruvate carboxykinase (diphosphate): RB6610.
- (S)-Malate <=> Fumarate. (S)-Malate <=> Fumarate + H2O (R01082, EC 4.2.1.2). Catalysed by fumarate hydratase, class II: fumC (RB7623).
- (S)-Lactate <=> Pyruvate. (S)-Lactate + NAD+ <=> Pyruvate + NADH + H+ (R00703, EC 1.1.1.27). Catalysed by L-lactate dehydrogenase: ldh (RB2566), ldh (RB856).
- Ethanol <=> Acetaldehyde. Ethanol + NADP+ <=> Acetaldehyde + NADPH + H+ (R00746, EC 1.1.1.2). Catalysed by alcohol/geraniol dehydrogenase (NADP+): yjgB (RB11151).
- Acetaldehyde <=> Acetate. Acetaldehyde + NAD+ + H2O <=> Acetate + NADH + H+ (R00710, EC 1.2.1.3). Catalysed by aldehyde dehydrogenase (NAD+): RB10172, RB683.
- (R)-S-Lactoylglutathione => (R)-Lactate. (R)-S-Lactoylglutathione + H2O <=> Glutathione + (R)-Lactate (R01736, EC 3.1.2.6). Catalysed by hydroxyacylglutathione hydrolase: RB11227, RB11174, RB5042.
- Ethanol <=> Acetaldehyde. Ethanol + 2 Ferricytochrome c <=> 2 Ferrocytochrome c + Acetaldehyde + 2 H+ (R05198, EC 1.1.2.8). Catalysed by alcohol dehydrogenase (cytochrome c): RB12303.

This pathway is Pyruvate metabolism - Rhodopirellula baltica.
KEGG pathway rba00620
Class: Metabolism > Carbohydrate metabolism

Modules complete in this genome
- Phosphate acetyltransferase-acetate kinase pathway, acetyl-CoA => acetate (M00579)
- CAM (Crassulacean acid metabolism), dark (M00168)
- Pyruvate oxidation, pyruvate => acetyl-CoA (M00307)
